A KEGG organism pathway
Organism: Castanea sativa (European chestnut) (Eukaryotes > Plants > Eudicots > Beech family)
Derived from the reference map by orthology, which does not show that the pathway is active here.
Only part of this genome's gene assignments is listed here.

## Reactions
Paragloboside => IV4Gala-nLc4-Cer. UDP-D-galactose + Paragloboside <=> UDP + IV4Gala-nLc4-Cer (R11375, EC 2.4.1.228). Catalysed by lactosylceramide 4-alpha-galactosyltransferase: 142608790, 142609966, 142611203, 142611275, 142611375, 142637005.

This pathway is Glycosphingolipid biosynthesis - lacto and neolacto series - Castanea sativa (European chestnut).
KEGG pathway csaa00601
Class: Metabolism > Glycan biosynthesis and metabolism
